Lipoic acid metabolism - Halichoeres trimaculatus (threespot wrasse)
KEGG pathway htc00785
Organism: Halichoeres trimaculatus (threespot wrasse) (Eukaryotes > Animals > Fishes > other Teleostei)
Derived from the reference map by orthology, which does not show that the pathway is active here.
Only part of this genome's gene assignments is listed here.
Class: Metabolism > Metabolism of cofactors and vitamins

## Pyruvate oxidation, pyruvate => acetyl-CoA (module M00307, complete in this genome)
1) Pyruvate + Thiamin diphosphate => 2-(alpha-Hydroxyethyl)thiamine diphosphate. Pyruvate + Thiamin diphosphate <=> 2-(alpha-Hydroxyethyl)thiamine diphosphate + CO2 (R00014, EC 1.2.4.1). Catalysed by pyruvate dehydrogenase E1 component subunit alpha: pdha1a (141792106), 141807513; pyruvate dehydrogenase E1 component subunit beta: pdhb (141798920).
2) 2-(alpha-Hydroxyethyl)thiamine diphosphate + Enzyme N6-(lipoyl)lysine <=> [Dihydrolipoyllysine-residue acetyltransferase] S-acetyldihydrolipoyllysine + Thiamin diphosphate (R03270, EC 1.2.4.1). Catalysed by pyruvate dehydrogenase E1 component subunit alpha: pdha1a, 141807513; pyruvate dehydrogenase E1 component subunit beta: pdhb.
3) [Dihydrolipoyllysine-residue acetyltransferase] S-acetyldihydrolipoyllysine => Acetyl-CoA + Enzyme N6-(dihydrolipoyl)lysine. Acetyl-CoA + Enzyme N6-(dihydrolipoyl)lysine <=> CoA + [Dihydrolipoyllysine-residue acetyltransferase] S-acetyldihydrolipoyllysine (R02569, EC 2.3.1.12). Catalysed by pyruvate dehydrogenase E2 component (dihydrolipoyllysine-residue acetyltransferase): dlat (141791433).
- Alternative to steps 1-3: Pyruvate => Acetyl-CoA. Pyruvate + CoA + NAD+ <=> Acetyl-CoA + CO2 + NADH + H+ (R00209, EC 1.2.1.104). Catalysed by pyruvate dehydrogenase E1 component subunit alpha: pdha1a, 141807513; pyruvate dehydrogenase E1 component subunit beta: pdhb; dihydrolipoyl dehydrogenase: dld (141796592); pyruvate dehydrogenase E2 component (dihydrolipoyllysine-residue acetyltransferase): dlat.
4) Enzyme N6-(dihydrolipoyl)lysine <=> Enzyme N6-(lipoyl)lysine. Enzyme N6-(dihydrolipoyl)lysine + NAD+ <=> Enzyme N6-(lipoyl)lysine + NADH + H+ (R07618, EC 1.8.1.4). Catalysed by dihydrolipoyl dehydrogenase: dld.

## Glycine cleavage system (module M00621, complete in this genome)
1) Glycine + Lipoylprotein <=> [Protein]-S8-aminomethyldihydrolipoyllysine + CO2 (R03425, EC 1.4.4.2). Catalysed by glycine cleavage system P protein (glycine dehydrogenase): gldc (141790998).
2) [Protein]-S8-aminomethyldihydrolipoyllysine + Tetrahydrofolate <=> Dihydrolipoylprotein + 5,10-Methylenetetrahydrofolate + Ammonia (R04125, EC 2.1.2.10). Catalysed by glycine cleavage system T protein (aminomethyltransferase): amt (141799408).
3) Dihydrolipoylprotein <=> Lipoylprotein. Dihydrolipoylprotein + NAD+ <=> Lipoylprotein + NADH + H+ (R03815, EC 1.8.1.4). Catalysed by dihydrolipoyl dehydrogenase: dld.
4) From the substrate of step 2: Glycine + Tetrahydrofolate => Ammonia + 5,10-Methylenetetrahydrofolate. Glycine + Tetrahydrofolate + NAD+ <=> 5,10-Methylenetetrahydrofolate + Ammonia + CO2 + NADH + H+ (R01221, EC 1.4.1.27). Catalysed by glycine cleavage system P protein (glycine dehydrogenase): gldc; dihydrolipoyl dehydrogenase: dld; glycine cleavage system T protein (aminomethyltransferase): amt; glycine cleavage system H protein: gcshb (141788026), 141796011.

## Lipoic acid biosynthesis, animals and bacteria, octanoyl-ACP => dihydrolipoyl-H => dihydrolipoyl-E2 (module M00883, complete in this genome)
1) Octanoyl-[acp] => [Glycine cleavage system H]-N6-octanoyl-L-lysine. Octanoyl-[acp] + Glycine cleavage system H <=> [Glycine cleavage system H]-N6-octanoyl-L-lysine + Acyl-carrier protein (R12428, EC 2.3.1.181). Catalysed by lipoyl(octanoyl) transferase 2: lipt2 (141797634).
2) [Glycine cleavage system H]-N6-octanoyl-L-lysine => Dihydrolipoylprotein. [Glycine cleavage system H]-N6-octanoyl-L-lysine + [Fe-S] cluster scaffold protein carrying a [4Fe-4S]2+ cluster + 2 S-Adenosyl-L-methionine + 2 Reduced [2Fe-2S] ferredoxin + 8 H+ <=> Dihydrolipoylprotein + [Fe-S] cluster scaffold protein + 2 Hydrogen sulfide + 4 Fe2+ + 2 L-Methionine + 2 5'-Deoxyadenosine + 2 Oxidized [2Fe-2S] ferredoxin (R12424, EC 2.8.1.8). Catalysed by lipoyl synthase: lias (141804096).
3) Dihydrolipoylprotein => Enzyme N6-(dihydrolipoyl)lysine. Dihydrolipoylprotein + Lipoyl-carrier protein E2 <=> Glycine cleavage system H + Enzyme N6-(dihydrolipoyl)lysine (R12432, EC 2.3.1.204). Catalysed by lipoyltransferase 1: lipt1 (141785871).

## Lipoic acid biosynthesis, plants and bacteria, octanoyl-ACP => dihydrolipoyl-E2/H (module M00881, partly present)
1) Octanoyl-[acp] => [Lipoyl-carrier protein E2]-N6-octanoyl-L-lysine. Octanoyl-[acp] + Lipoyl-carrier protein E2 <=> [Lipoyl-carrier protein E2]-N6-octanoyl-L-lysine + Acyl-carrier protein (R12427, EC 2.3.1.181). Catalysed by lipoyltransferase 1: lipt1.
2) [Lipoyl-carrier protein E2]-N6-octanoyl-L-lysine => Enzyme N6-(dihydrolipoyl)lysine. [Lipoyl-carrier protein E2]-N6-octanoyl-L-lysine + [Fe-S] cluster scaffold protein carrying a [4Fe-4S]2+ cluster + 2 S-Adenosyl-L-methionine + 2 Reduced [2Fe-2S] ferredoxin + 8 H+ <=> Enzyme N6-(dihydrolipoyl)lysine + [Fe-S] cluster scaffold protein + 2 Hydrogen sulfide + 4 Fe2+ + 2 L-Methionine + 2 5'-Deoxyadenosine + 2 Oxidized [2Fe-2S] ferredoxin (R12423, EC 2.8.1.8). Catalysed by lipoyl synthase: lias.
3) From the substrate of step 1: Octanoyl-[acp] => [Glycine cleavage system H]-N6-octanoyl-L-lysine. Reaction R12428 (lipt2), as in step 1 of module M00883.
4) [Glycine cleavage system H]-N6-octanoyl-L-lysine => Dihydrolipoylprotein. Reaction R12424 (lias), as in step 2 of module M00883.

## Further reactions
- Links Enzyme N6-(dihydrolipoyl)lysine + 2-Methylpropanoyl-CoA and [Dihydrolipoyllysine-residue (2-methylpropanoyl)transferase] S-(2-methylpropanoyl)dihydrolipoyllysine. 2-Methylpropanoyl-CoA + Enzyme N6-(dihydrolipoyl)lysine <=> CoA + [Dihydrolipoyllysine-residue (2-methylpropanoyl)transferase] S-(2-methylpropanoyl)dihydrolipoyllysine (R02662, EC 2.3.1.168). Catalysed by 2-oxoisovalerate dehydrogenase E2 component (dihydrolipoyl transacylase): dbt (141789650).
- Links Enzyme N6-(dihydrolipoyl)lysine + (S)-2-Methylbutanoyl-CoA and [Dihydrolipoyllysine-residue (2-methylpropanoyl)transferase] S-(2-methylbutanoyl)dihydrolipoyllysine. (S)-2-Methylbutanoyl-CoA + Enzyme N6-(dihydrolipoyl)lysine <=> CoA + [Dihydrolipoyllysine-residue (2-methylpropanoyl)transferase] S-(2-methylbutanoyl)dihydrolipoyllysine (R03174, EC 2.3.1.168). Catalysed by 2-oxoisovalerate dehydrogenase E2 component (dihydrolipoyl transacylase): dbt.
- Links Enzyme N6-(dihydrolipoyl)lysine + 3-Methylbutanoyl-CoA and [Dihydrolipoyllysine-residue (2-methylpropanoyl)transferase] S-(3-methylbutanoyl)dihydrolipoyllysine. 3-Methylbutanoyl-CoA + Enzyme N6-(dihydrolipoyl)lysine <=> CoA + [Dihydrolipoyllysine-residue (2-methylpropanoyl)transferase] S-(3-methylbutanoyl)dihydrolipoyllysine (R04097, EC 2.3.1.168). Catalysed by 2-oxoisovalerate dehydrogenase E2 component (dihydrolipoyl transacylase): dbt.
- 2-Oxoglutarate + Thiamin diphosphate => 3-Carboxy-1-hydroxypropyl-ThPP. 2-Oxoglutarate + Thiamin diphosphate <=> 3-Carboxy-1-hydroxypropyl-ThPP + CO2 (R00621, EC 1.2.4.2). Catalysed by 2-oxoglutarate dehydrogenase E1 component: 141790089, ogdhl (141795106), ogdhb (141805346).
- 3-Carboxy-1-hydroxypropyl-ThPP + Enzyme N6-(lipoyl)lysine <=> [Dihydrolipoyllysine-residue succinyltransferase] S-succinyldihydrolipoyllysine + Thiamin diphosphate (R03316, EC 1.2.4.2). Catalysed by 2-oxoglutarate dehydrogenase E1 component: 141790089, ogdhl, ogdhb.
- Links Thiamin diphosphate + 3-Methyl-2-oxobutanoic acid and 2-Methyl-1-hydroxypropyl-ThPP. 3-Methyl-2-oxobutanoic acid + Thiamin diphosphate <=> 2-Methyl-1-hydroxypropyl-ThPP + CO2 (R07599, EC 1.2.4.4). Catalysed by 2-oxoisovalerate dehydrogenase E1 component subunit alpha: bckdha (141797762); 2-oxoisovalerate dehydrogenase E1 component subunit beta: bckdhb (141800842).
- Links 2-Methyl-1-hydroxypropyl-ThPP + Enzyme N6-(lipoyl)lysine and Thiamin diphosphate + [Dihydrolipoyllysine-residue (2-methylpropanoyl)transferase] S-(2-methylpropanoyl)dihydrolipoyllysine. 2-Methyl-1-hydroxypropyl-ThPP + Enzyme N6-(lipoyl)lysine <=> [Dihydrolipoyllysine-residue (2-methylpropanoyl)transferase] S-(2-methylpropanoyl)dihydrolipoyllysine + Thiamin diphosphate (R07600, EC 1.2.4.4). Catalysed by 2-oxoisovalerate dehydrogenase E1 component subunit alpha: bckdha; 2-oxoisovalerate dehydrogenase E1 component subunit beta: bckdhb.
- Links Thiamin diphosphate + 4-Methyl-2-oxopentanoate and 3-Methyl-1-hydroxybutyl-ThPP. 4-Methyl-2-oxopentanoate + Thiamin diphosphate <=> 3-Methyl-1-hydroxybutyl-ThPP + CO2 (R07601, EC 1.2.4.4). Catalysed by 2-oxoisovalerate dehydrogenase E1 component subunit alpha: bckdha; 2-oxoisovalerate dehydrogenase E1 component subunit beta: bckdhb.
- Links 3-Methyl-1-hydroxybutyl-ThPP + Enzyme N6-(lipoyl)lysine and Thiamin diphosphate + [Dihydrolipoyllysine-residue (2-methylpropanoyl)transferase] S-(3-methylbutanoyl)dihydrolipoyllysine. 3-Methyl-1-hydroxybutyl-ThPP + Enzyme N6-(lipoyl)lysine <=> [Dihydrolipoyllysine-residue (2-methylpropanoyl)transferase] S-(3-methylbutanoyl)dihydrolipoyllysine + Thiamin diphosphate (R07602, EC 1.2.4.4). Catalysed by 2-oxoisovalerate dehydrogenase E1 component subunit alpha: bckdha; 2-oxoisovalerate dehydrogenase E1 component subunit beta: bckdhb.
- Links Thiamin diphosphate + (S)-3-Methyl-2-oxopentanoic acid and 2-Methyl-1-hydroxybutyl-ThPP. (S)-3-Methyl-2-oxopentanoic acid + Thiamin diphosphate <=> 2-Methyl-1-hydroxybutyl-ThPP + CO2 (R07603, EC 1.2.4.4). Catalysed by 2-oxoisovalerate dehydrogenase E1 component subunit alpha: bckdha; 2-oxoisovalerate dehydrogenase E1 component subunit beta: bckdhb.
- Links 2-Methyl-1-hydroxybutyl-ThPP + Enzyme N6-(lipoyl)lysine and Thiamin diphosphate + [Dihydrolipoyllysine-residue (2-methylpropanoyl)transferase] S-(2-methylbutanoyl)dihydrolipoyllysine. 2-Methyl-1-hydroxybutyl-ThPP + Enzyme N6-(lipoyl)lysine <=> [Dihydrolipoyllysine-residue (2-methylpropanoyl)transferase] S-(2-methylbutanoyl)dihydrolipoyllysine + Thiamin diphosphate (R07604, EC 1.2.4.4). Catalysed by 2-oxoisovalerate dehydrogenase E1 component subunit alpha: bckdha; 2-oxoisovalerate dehydrogenase E1 component subunit beta: bckdhb.
- Thiamin diphosphate + 2-Oxoadipate => 4-Carboxy-1-hydroxybutyryl-ThPP. 2-Oxoadipate + Thiamin diphosphate <=> 4-Carboxy-1-hydroxybutyryl-ThPP + CO2 (R13166, EC 1.2.4.-). Catalysed by 2-oxoadipate dehydrogenase E1 component: dhtkd1 (141796968).
- 4-Carboxy-1-hydroxybutyryl-ThPP + Enzyme N6-(lipoyl)lysine <=> [Dihydrolipoyllysine-residue succinyltransferase] S-glutaryldihydrolipoyllysine + Thiamin diphosphate (R13167, EC 1.2.4.-). Catalysed by 2-oxoadipate dehydrogenase E1 component: dhtkd1.
- [Dihydrolipoyllysine-residue succinyltransferase] S-glutaryldihydrolipoyllysine => Enzyme N6-(dihydrolipoyl)lysine + Glutaryl-CoA. Glutaryl-CoA + Enzyme N6-(dihydrolipoyl)lysine <=> CoA + [Dihydrolipoyllysine-residue succinyltransferase] S-glutaryldihydrolipoyllysine (R02571, EC 2.3.1.61). Catalysed by 2-oxoglutarate dehydrogenase E2 component (dihydrolipoamide succinyltransferase): 141801494, dlst (141807056).
- [Dihydrolipoyllysine-residue succinyltransferase] S-succinyldihydrolipoyllysine => Succinyl-CoA + Enzyme N6-(dihydrolipoyl)lysine. Succinyl-CoA + Enzyme N6-(dihydrolipoyl)lysine <=> CoA + [Dihydrolipoyllysine-residue succinyltransferase] S-succinyldihydrolipoyllysine (R02570, EC 2.3.1.61). Catalysed by 2-oxoglutarate dehydrogenase E2 component (dihydrolipoamide succinyltransferase): 141801494, dlst.
- Lipoyl-AMP => Enzyme N6-(lipoyl)lysine. Lipoyl-AMP + Lipoyl-carrier protein E2 <=> Enzyme N6-(lipoyl)lysine + AMP (R12450). Catalysed by lipoyltransferase 1: lipt1.

## Modules complete in this genome
- Glycine cleavage system (M00621)
- Pyruvate oxidation, pyruvate => acetyl-CoA (M00307)
- Lipoic acid biosynthesis, eukaryotes, octanoyl-ACP => dihydrolipoyl-H (M00882)
- Lipoic acid biosynthesis, animals and bacteria, octanoyl-ACP => dihydrolipoyl-H => dihydrolipoyl-E2 (M00883)
